# RWDD4
Organism: Homo sapiens
Evidence: text mining, prediction, high-throughput screens or automatic expansion of pathway diagrams; not curated as such by hand
Identifier: Q6NW29
Protein name: RWD domain-containing protein 4

Text-mined or predicted regulation:
1. Transcription factors without a cited paper, each regulates transcription of RWDD4: CEBPA, CTCF, E2F4, FOXA1, HNF4A [PAZAR, DoRothEA confidence D]; PBX3 [ENCODE-proximal]